# SNARE interactions in vesicular transport - Pterocles gutturalis (yellow-throated sandgrouse)
KEGG pathway pguu04130
Organism: Pterocles gutturalis (yellow-throated sandgrouse) (Eukaryotes > Animals > Birds > other Neoaves)
Projected from a reference pathway through KEGG orthologs, so not all of it need apply to this organism.
Class: Genetic Information Processing > Folding, sorting and degradation

## Interactions and regulation (reference wiring, genes placed by orthology)
- Key: -> activation, -| inhibition, => induced expression, =| repressed expression, --- binding, -+- dissociation, ..> indirect effect, -/- lost interaction, ... state change.
- VAMP1/VAMP2/VAMP3 -> the complex of SNAP23 + STX2
- VAMP4 -> the complex of SNAP23 + STX2
- VAMP4 -> the complex of STX16 + STX6 + VTI1B
- BET1L -> the complex of SEC22B + 104461367 [GOSR2]
- SEC22B -> the complex of BNIP1 + USE1 + STX18

## Genes
- STX2 (104460104): syntaxin-2 isoform X1 [K08486]
- STX11 (104457970): syntaxin-11 [K08487]
- STX19 (104461551): syntaxin-19 [K08487]
- STX7 (104465013): syntaxin-7 [K08488]
- STX16 (104459294): syntaxin-16 [K08489]
- STX17 (104471387): LOW QUALITY PROTEIN: syntaxin-17 [K08491]
- STX18 (104462182): syntaxin-18 [K08492]
- VTI1B (104470366): vesicle transport through interaction with t-SNAREs homolog 1B [K08493]
- GOSR1 (104469007): Golgi SNAP receptor complex member 1 [K08495]
- 104461367: Golgi SNAP receptor complex member 2-like [K08496]
- BNIP1 (104459769): vesicle transport protein SEC20 isoform X1 [K08497]
- STX6 (104468383): syntaxin-6 [K08498]
- STX8 (104458217): syntaxin-8 [K08501]
- BET1L (104462780): LOW QUALITY PROTEIN: BET1-like protein [K08504]
- USE1 (104469059): vesicle transport protein USE1 [K08507]
- SNAP23 (104459777): synaptosomal-associated protein 23 isoform X1 [K08508]
- SNAP29 (104458164): synaptosomal-associated protein 29 [K08509]
- VAMP1 (104467137): vesicle-associated membrane protein 1 [K08510]
- VAMP2 (104470275): vesicle-associated membrane protein 2 [K13504]
- VAMP3 (104469542): vesicle-associated membrane protein 3 [K13505]
- VAMP4 (104465637): vesicle-associated membrane protein 4 [K08513]
- VAMP7 (104459180): vesicle-associated membrane protein 7 isoform X1 [K08515]
- SEC22B (104465316): vesicle-trafficking protein SEC22b [K08517]
